A KEGG organism pathway
Organism: Pseudomonas synxantha LBUM223 (Prokaryotes > Bacteria > other Gammaproteobacteria > Pseudomonas)
Genes are placed on KEGG's reference pathway by orthology. The organism may not use every step.

[Reactions]
* Palmitoyl-CoA => Hexadecanoic acid. Palmitoyl-CoA + H2O <=> CoA + Hexadecanoic acid (R01274, EC 3.1.2.2, 3.1.2.20, 3.1.2.-). Catalysed by acyl-CoA thioesterase I: VO64_4812; acyl-CoA thioesterase II: VO64_2210; acyl-CoA thioesterase: VO64_2944.
* Stearoyl-CoA => Oleoyl-CoA. Stearoyl-CoA + 2 Ferrocytochrome b5 + Oxygen + 2 H+ <=> Oleoyl-CoA + 2 Ferricytochrome b5 + 2 H2O (R02222, EC 1.14.19.1). Catalysed by stearoyl-CoA desaturase (Delta-9 desaturase): VO64_3245.
* Palmitoyl-CoA => Palmitoleoyl-CoA. Palmitoyl-CoA + 2 Ferrocytochrome b5 + Oxygen + 2 H+ <=> Palmitoleoyl-CoA + 2 Ferricytochrome b5 + 2 H2O (R12173, EC 1.14.19.1). Catalysed by stearoyl-CoA desaturase (Delta-9 desaturase): VO64_3245.

Name of this pathway: Biosynthesis of unsaturated fatty acids - Pseudomonas synxantha LBUM223
KEGG pathway pfb01040
Class: Metabolism > Lipid metabolism
